Prostaglandin biosynthesis in Phytophthora rubi

Class: Lipid metabolism. Proteins placed by automatic annotation (unreviewed entries).

Member: prostaglandin-E synthase (EC 5.3.99.3). Genes: PR003_g12217 (A0A6A3MJE2)
  prostaglandin H2 = prostaglandin E2 [RHEA:12893]
  prostaglandin H2 = (12S)-hydroxy-(5Z,8E,10E)-heptadecatrienoate + malonaldehyde [RHEA:48644]
